A KEGG organism pathway
Organism: Ceratosolen solmsi marchali (fig wasp) (Eukaryotes > Animals > Insects > Hymenoptera)
Derived from the reference map by orthology, which does not show that the pathway is active here.

Genes:
- 105364035: LOW QUALITY PROTEIN: X-ray repair cross-complementing protein 6-like [K10884]
- 105360252: X-ray repair cross-complementing protein 5-like [K10885]
- Snm1 (105366562): protein artemis [K10887; EC 3.1.-.-]
- 105363865: DNA-dependent protein kinase catalytic subunit-like [K06642; EC 2.7.11.1]
- 105366521: DNA-dependent protein kinase catalytic subunit-like [K06642; EC 2.7.11.1]
- DNAlig4 (105365330): DNA ligase 4 [K10777; EC 6.5.1.1]
- 105361137: uncharacterized protein LOC105361137 [K10886]
- 105368471: uncharacterized protein LOC105368471 [K10980]
- mre11 (105366088): double-strand break repair protein MRE11A [K10865]
- Fen1 (105368990): flap endonuclease 1 [K04799; EC 3.1.-.-]

The pathway described above: Non-homologous end-joining - Ceratosolen solmsi marchali (fig wasp)
KEGG pathway csol03450
Class: Genetic Information Processing > Replication and repair
